Organism: Ceratophyllum demersum
Source: MapMan bin assignment (PLAZA 5.0)

Genes assigned to this bin (3):
- CDE04G2910
- CDE10G0227
- CDE10G0631

MapMan bin: Protein biosynthesis > organelle machinery > mitochondrial ribosome > large ribosomal subunit proteome > component mtRPL36
Identifier: 17.7.1.1.29
Parent bin: Protein biosynthesis > organelle machinery > mitochondrial ribosome > large ribosomal subunit proteome
